# Valine, leucine and isoleucine biosynthesis - Pedobacter sp. KBS0701
KEGG pathway pek00290
Organism: Pedobacter sp. KBS0701 (Prokaryotes > Bacteria > Bacteroidota > Pedobacter)
Derived from the reference map by orthology, which does not show that the pathway is active here.
Class: Metabolism > Amino acid metabolism

Valine/isoleucine biosynthesis, pyruvate => valine / 2-oxobutanoate => isoleucine (module M00019, complete in this genome):
(1) Pyruvate => (S)-2-Acetolactate. (S)-2-Acetolactate + CO2 <=> 2 Pyruvate (R00226, EC 2.2.1.6). Catalysed by acetolactate synthase I/II/III large subunit: ilvB (FFJ24_016535); acetolactate synthase I/III small subunit: ilvN (FFJ24_016540).
(2) (S)-2-Acetolactate <=> 3-Hydroxy-3-methyl-2-oxobutanoic acid (R05071, EC 1.1.1.86). Catalysed by ketol-acid reductoisomerase: ilvC (FFJ24_016555).
(3) 3-Hydroxy-3-methyl-2-oxobutanoic acid <=> (R)-2,3-Dihydroxy-3-methylbutanoate. (R)-2,3-Dihydroxy-3-methylbutanoate + NADP+ <=> 3-Hydroxy-3-methyl-2-oxobutanoic acid + NADPH + H+ (R04440, EC 1.1.1.86). Catalysed by ketol-acid reductoisomerase: ilvC.
  Alternative to steps 2-3: (S)-2-Acetolactate => (R)-2,3-Dihydroxy-3-methylbutanoate. (R)-2,3-Dihydroxy-3-methylbutanoate + NADP+ <=> (S)-2-Acetolactate + NADPH + H+ (R04439, EC 1.1.1.86). Catalysed by ketol-acid reductoisomerase: ilvC.
(4) (R)-2,3-Dihydroxy-3-methylbutanoate => 3-Methyl-2-oxobutanoic acid. (R)-2,3-Dihydroxy-3-methylbutanoate <=> 3-Methyl-2-oxobutanoic acid + H2O (R04441, EC 4.2.1.9). Catalysed by dihydroxy-acid dehydratase: ilvD (FFJ24_016525).
(5) 3-Methyl-2-oxobutanoic acid => L-Valine. L-Valine + 2-Oxoglutarate <=> 3-Methyl-2-oxobutanoic acid + L-Glutamate (R01214, EC 2.6.1.42). Catalysed by branched-chain amino acid aminotransferase: ilvE (FFJ24_016515), FFJ24_023300.
(6) New starting compound: 2-Oxobutanoate => (S)-2-Aceto-2-hydroxybutanoate. Pyruvate + 2-Oxobutanoate <=> (S)-2-Aceto-2-hydroxybutanoate + CO2 (R08648, EC 2.2.1.6). Catalysed by acetolactate synthase I/II/III large subunit: ilvB; acetolactate synthase I/III small subunit: ilvN.
(7) (S)-2-Aceto-2-hydroxybutanoate <=> (R)-3-Hydroxy-3-methyl-2-oxopentanoate (R05069, EC 1.1.1.86). Catalysed by ketol-acid reductoisomerase: ilvC.
(8) (R)-3-Hydroxy-3-methyl-2-oxopentanoate <=> (R)-2,3-Dihydroxy-3-methylpentanoate. (R)-2,3-Dihydroxy-3-methylpentanoate + NADP+ <=> (R)-3-Hydroxy-3-methyl-2-oxopentanoate + NADPH + H+ (R05068, EC 1.1.1.86). Catalysed by ketol-acid reductoisomerase: ilvC.
(9) (R)-2,3-Dihydroxy-3-methylpentanoate => (S)-3-Methyl-2-oxopentanoic acid. (R)-2,3-Dihydroxy-3-methylpentanoate <=> (S)-3-Methyl-2-oxopentanoic acid + H2O (R05070, EC 4.2.1.9). Catalysed by dihydroxy-acid dehydratase: ilvD.
(10) (S)-3-Methyl-2-oxopentanoic acid => L-Isoleucine. L-Isoleucine + 2-Oxoglutarate <=> (S)-3-Methyl-2-oxopentanoic acid + L-Glutamate (R02199, EC 2.6.1.42). Catalysed by branched-chain amino acid aminotransferase: ilvE, FFJ24_023300.

Leucine biosynthesis, 2-oxoisovalerate => 2-oxoisocaproate (module M00432, complete in this genome):
(1) 3-Methyl-2-oxobutanoic acid + Acetyl-CoA => alpha-Isopropylmalate. alpha-Isopropylmalate + CoA <=> Acetyl-CoA + 3-Methyl-2-oxobutanoic acid + H2O (R01213, EC 2.3.3.13). Catalysed by 2-isopropylmalate synthase: FFJ24_016585.
(2) alpha-Isopropylmalate <=> (2R,3S)-3-Isopropylmalate. alpha-Isopropylmalate <=> 2-Isopropylmaleate + H2O (R03968, EC 4.2.1.33). Catalysed by 3-isopropylmalate/(R)-2-methylmalate dehydratase large subunit: leuC (FFJ24_016560); 3-isopropylmalate/(R)-2-methylmalate dehydratase small subunit: leuD (FFJ24_016570). Then: (2R,3S)-3-Isopropylmalate <=> 2-Isopropylmaleate + H2O (R04001, EC 4.2.1.33). Catalysed by 3-isopropylmalate/(R)-2-methylmalate dehydratase large subunit: leuC; 3-isopropylmalate/(R)-2-methylmalate dehydratase small subunit: leuD.
(3) (2R,3S)-3-Isopropylmalate => 4-Methyl-2-oxopentanoate. (2R,3S)-3-Isopropylmalate + NAD+ <=> (2S)-2-Isopropyl-3-oxosuccinate + NADH + H+ (R04426, EC 1.1.1.85). Catalysed by 3-isopropylmalate dehydrogenase: leuB (FFJ24_016580). Then: 4-Methyl-2-oxopentanoate + CO2 <=> (2S)-2-Isopropyl-3-oxosuccinate (R01652). Non-enzymatic.

Isoleucine biosynthesis, pyruvate => 2-oxobutanoate (module M00535, partly present):
(1) Pyruvate => (R)-2-Methylmalate. Reaction R07399. No gene is listed for this step.
(2) (R)-2-Methylmalate => 2-Methylmaleate. (R)-2-Methylmalate <=> 2-Methylmaleate + H2O (R03896, EC 4.2.1.35). Catalysed by 3-isopropylmalate/(R)-2-methylmalate dehydratase large subunit: leuC; 3-isopropylmalate/(R)-2-methylmalate dehydratase small subunit: leuD.
(3) 2-Methylmaleate => D-erythro-3-Methylmalate. 2-Methylmaleate + H2O <=> D-erythro-3-Methylmalate (R03898, EC 4.2.1.35). Catalysed by 3-isopropylmalate/(R)-2-methylmalate dehydratase large subunit: leuC; 3-isopropylmalate/(R)-2-methylmalate dehydratase small subunit: leuD.
(4) D-erythro-3-Methylmalate => 2-Oxobutanoate. 2-Oxobutanoate + CO2 + NADH + H+ <=> D-erythro-3-Methylmalate + NAD+ (R00994, EC 1.1.1.85). Catalysed by 3-isopropylmalate dehydrogenase: leuB.

Further reactions:
  L-Threonine => 2-Oxobutanoate. L-Threonine <=> 2-Oxobutanoate + Ammonia (R00996, EC 4.3.1.19). Catalysed by threonine dehydratase: ilvA (FFJ24_016590).
  3-Methyl-2-oxobutanoic acid => L-Valine. L-Valine + H2O + NAD+ <=> 3-Methyl-2-oxobutanoic acid + Ammonia + NADH + H+ (R01434, EC 1.4.1.9). Catalysed by leucine dehydrogenase: FFJ24_013730.
  (S)-3-Methyl-2-oxopentanoic acid => L-Isoleucine. L-Isoleucine + NAD+ + H2O <=> (S)-3-Methyl-2-oxopentanoic acid + Ammonia + NADH + H+ (R02196, EC 1.4.1.9). Catalysed by leucine dehydrogenase: FFJ24_013730.
  L-Leucine <=> 4-Methyl-2-oxopentanoate. L-Leucine + H2O + NAD+ <=> 4-Methyl-2-oxopentanoate + Ammonia + NADH + H+ (R01088, EC 1.4.1.9). Catalysed by leucine dehydrogenase: FFJ24_013730.
  L-Leucine <=> 4-Methyl-2-oxopentanoate. L-Leucine + 2-Oxoglutarate <=> 4-Methyl-2-oxopentanoate + L-Glutamate (R01090, EC 2.6.1.42). Catalysed by branched-chain amino acid aminotransferase: ilvE, FFJ24_023300.

Modules complete in this genome:
  Valine/isoleucine biosynthesis, pyruvate => valine / 2-oxobutanoate => isoleucine (M00019)
  Isoleucine biosynthesis, threonine => 2-oxobutanoate => isoleucine (M00570)
  Leucine biosynthesis, 2-oxoisovalerate => 2-oxoisocaproate (M00432)
